MapMan bin: Coenzyme metabolism > molybdenum cofactor biosynthesis > modification > molybdopterin sulfurase (ABA3)
Species: Populus trichocarpa
Database: MapMan bin assignment (PLAZA 5.0)
Identifier: 7.1.4.1
Parent bin: Coenzyme metabolism > molybdenum cofactor biosynthesis > modification

Genes assigned to this bin (1):
- LOC7483072 (molybdenum cofactor sulfurase)
